Prostaglandin biosynthesis in Panicum miliaceum

Class: Lipid metabolism. Proteins placed by automatic annotation (unreviewed entries).

Member: prostaglandin-E synthase (EC 5.3.99.3). Genes: C2845_PM08G16770 (A0A3L6R2C9)
  prostaglandin H2 = prostaglandin E2 [RHEA:12893]
  prostaglandin H2 = (12S)-hydroxy-(5Z,8E,10E)-heptadecatrienoate + malonaldehyde [RHEA:48644]
